Organism: Saccharum spontaneum
Source: MapMan bin assignment (PLAZA 5.0)

Component (7):
Sspon.07G0009220-2C, Sspon.02G0034390-1P, Sspon.02G0034390-2P, Sspon.01G0025960-1A, Sspon.02G0034390-1B, Sspon.02G0034390-2C, Sspon.07G0009220-1A

GTPase component (4):
Sspon.05G0027010-1B, Sspon.05G0027020-1B, Sspon.05G0027020-1P, Sspon.05G0027020-2D

MapMan bin: Protein biosynthesis > mRNA quality control > NMD Nonsense-Mediated Decay > eRF1-eRF3 aberrant mRNA detection complex
Identifier: 17.3.2.1
Parent bin: Protein biosynthesis > mRNA quality control > NMD Nonsense-Mediated Decay
Child terms with annotated genes: Protein biosynthesis > mRNA quality control > NMD Nonsense-Mediated Decay > eRF1-eRF3 aberrant mRNA detection complex > component eRF1 (7); Protein biosynthesis > mRNA quality control > NMD Nonsense-Mediated Decay > eRF1-eRF3 aberrant mRNA detection complex > GTPase component eRF3 (4)
